Organism: Solanum lycopersicum
Source: MapMan bin assignment (MapMan store resource 539)

Receptor activities (34):
- ABI2 (protein phosphatase 2C ABI2)
- LOC101245105 (regulatory component of ABA receptor3-like)
- LOC101245998 (abscisic acid receptor PYL4-like)
- LOC101246807 (abscisic acid receptor PYL9)
- LOC101246907 (abscisic acid receptor PYL2-like)
- LOC101247408 (C2-domain ABA-related family protein)
- LOC101249293 (protein FAF-like, chloroplastic)
- LOC101250944 (abscisic acid receptor PYL4)
- LOC101251256 (abscisic acid receptor PYL8)
- LOC101251949 (protein C2-DOMAIN ABA-RELATED 1)
- LOC101252250 (protein C2-DOMAIN ABA-RELATED 2-like)
- LOC101255351 (protein C2-DOMAIN ABA-RELATED 3)
- LOC101256368 (C2-domain ABA-related family protein)
- LOC101256856 (abscisic acid receptor PYL4)
- LOC101258886 (abscisic acid receptor PYL3)
- LOC101258963 (abscisic acid receptor PYL4)
- LOC101263432 (GPCR-type G protein 1)
- LOC101268417 (abscisic acid receptor PYR1)
- LOC101268871 (protein FANTASTIC FOUR 1-like)
- LOC104644270 (C2-domain ABA-related family protein)
- PP2C-1 (protein phosphatase 2C ABI2 homolog)
- PYL9 (abscisic acid receptor PYL9)
- Solyc01g009270
- Solyc02g076770
- Solyc04g007800
- Solyc05g052420
- Solyc06g053390
- Solyc06g061180
- Solyc06g068940
- Solyc06g073940
- Solyc07g045270
- Solyc08g062650
- Solyc08g065410
- Solyc12g096020

Signal transducer (1):
- LOC101267630 (E3 ubiquitin-protein ligase AIP2)

Signal transducer (2):
LOC101266940, LOC138348234

Signal transducer (1):
LOC101267560

Signal transducer (1):
LOC101247325

Modulator (1):
LOC101244176

Modulator (1):
LOC101247335

MapMan bin: Phytohormone action > abscisic acid > perception and signalling
Identifier: 11.1.2
Parent bin: Phytohormone action > abscisic acid
Child terms with annotated genes: Phytohormone action > abscisic acid > perception and signalling > receptor activities (34); Phytohormone action > abscisic acid > perception and signalling > signal transducer (AIP2) (1); Phytohormone action > abscisic acid > perception and signalling > signal transducer (RHA2) (2); Phytohormone action > abscisic acid > perception and signalling > signal transducer (KEG) (1); Phytohormone action > abscisic acid > perception and signalling > signal transducer (SDIR1) (1); Phytohormone action > abscisic acid > perception and signalling > perception modulator (ABAR) (1); Phytohormone action > abscisic acid > perception and signalling > perception modulator (SOAR) (1)
